# Coenzyme metabolism > biotin biosynthesis > bifunctional diaminopelargonic acid (DAPA) aminotransferase and dethiobiotin synthetase

Organism: Populus trichocarpa
Source: MapMan bin assignment (PLAZA 5.0)

Genes assigned to this bin (1):
- LOC18100519 (bifunctional dethiobiotin synthetase/7,8-diamino-pelargonic acid aminotransferase, mitochondrial)

Identifier: 7.6.2
Parent bin: Coenzyme metabolism > biotin biosynthesis
